A KEGG organism pathway
Organism: Caldanaerobacter subterraneus subsp. tengcongensis (Prokaryotes > Bacteria > Clostridia > Caldanaerobacter)
The steps and any description are KEGG's general ones. This genome's genes are matched to them by orthology.

Reaction sequence 1
(1) 5-(2-Hydroxyethyl)-4-methylthiazole => 4-Methyl-5-(2-phosphooxyethyl)thiazole. ATP + 5-(2-Hydroxyethyl)-4-methylthiazole <=> ADP + 4-Methyl-5-(2-phosphooxyethyl)thiazole (R04448, EC 2.7.1.50). Catalysed by hydroxyethylthiazole kinase: ThiM (TTE2232).
(2) New starting compound: 4-Amino-5-hydroxymethyl-2-methylpyrimidine => 4-Amino-2-methyl-5-(phosphooxymethyl)pyrimidine. ATP + 4-Amino-5-hydroxymethyl-2-methylpyrimidine <=> ADP + 4-Amino-2-methyl-5-(phosphooxymethyl)pyrimidine (R03471, EC 2.7.1.49). Catalysed by hydroxymethylpyrimidine/phosphomethylpyrimidine kinase: ThiD (TTE2235).
(3) 4-Amino-2-methyl-5-(phosphooxymethyl)pyrimidine => 4-Amino-5-hydroxymethyl-2-methylpyrimidine diphosphate. ATP + 4-Amino-2-methyl-5-(phosphooxymethyl)pyrimidine <=> ADP + 4-Amino-5-hydroxymethyl-2-methylpyrimidine diphosphate (R04509, EC 2.7.4.7). Catalysed by hydroxymethylpyrimidine/phosphomethylpyrimidine kinase: ThiD.
(4) 4-Amino-5-hydroxymethyl-2-methylpyrimidine diphosphate + 4-Methyl-5-(2-phosphooxyethyl)thiazole => Thiamin monophosphate. 4-Amino-5-hydroxymethyl-2-methylpyrimidine diphosphate + 4-Methyl-5-(2-phosphooxyethyl)thiazole <=> Diphosphate + Thiamin monophosphate (R03223, EC 2.5.1.3). Catalysed by thiamine-phosphate pyrophosphorylase: ThiE (TTE2233).

Reaction sequence 2 (genes listed for only part of it)
(1) Sulfur-carrier protein => Adenylyl-[sulfur-carrier protein]. Sulfur-carrier protein + ATP <=> Adenylyl-[sulfur-carrier protein] + Diphosphate (R07459, EC 2.7.7.73). Catalysed by sulfur carrier protein ThiS adenylyltransferase: ThiF (TTE2471).
(2) Adenylyl-[sulfur-carrier protein] => Thiocarboxy-[sulfur-carrier protein]. [Enzyme]-S-sulfanylcysteine + Adenylyl-[sulfur-carrier protein] + Reduced acceptor <=> AMP + Thiocarboxy-[sulfur-carrier protein] + [Enzyme]-cysteine + Acceptor (R07461, EC 2.8.1.4). Catalysed by tRNA uracil 4-sulfurtransferase: ThiI (TTE1662).
(3) New starting compound: L-Tyrosine => Iminoglycine. L-Tyrosine + S-Adenosyl-L-methionine + Reduced acceptor <=> Iminoglycine + 4-Cresol + 5'-Deoxyadenosine + L-Methionine + Acceptor (R10246, EC 4.1.99.19). Catalysed by 2-iminoacetate synthase: ThiH (TTE1568).
(4) 1-Deoxy-D-xylulose 5-phosphate + Iminoglycine + Thiocarboxy-[sulfur-carrier protein] => 2-[(2R,5Z)-2-Carboxy-4-methylthiazol-5(2H)-ylidene]ethyl phosphate. Reaction R10247. No gene is listed for this step.
(5) 2-[(2R,5Z)-2-Carboxy-4-methylthiazol-5(2H)-ylidene]ethyl phosphate => 2-(2-Carboxy-4-methylthiazol-5-yl)ethyl phosphate. Reaction R09977. No gene is listed for this step.
(6) New starting compound: Aminoimidazole ribotide => 4-Amino-2-methyl-5-(phosphooxymethyl)pyrimidine. Aminoimidazole ribotide + S-Adenosyl-L-methionine <=> 4-Amino-2-methyl-5-(phosphooxymethyl)pyrimidine + 5'-Deoxyadenosine + L-Methionine + Formate + CO (R03472, EC 4.1.99.17). Catalysed by phosphomethylpyrimidine synthase: ThiC (TTE1565).
(7) 4-Amino-2-methyl-5-(phosphooxymethyl)pyrimidine => 4-Amino-5-hydroxymethyl-2-methylpyrimidine diphosphate. Reaction R04509 (ThiD), as in step 3 of reaction sequence 1.
(8) 4-Amino-5-hydroxymethyl-2-methylpyrimidine diphosphate + 2-(2-Carboxy-4-methylthiazol-5-yl)ethyl phosphate => Thiamin monophosphate. 4-Amino-5-hydroxymethyl-2-methylpyrimidine diphosphate + 2-(2-Carboxy-4-methylthiazol-5-yl)ethyl phosphate <=> Thiamin monophosphate + Diphosphate + CO2 (R10712, EC 2.5.1.3). Catalysed by thiamine-phosphate pyrophosphorylase: ThiE.
(9) Thiamin monophosphate => Thiamin diphosphate. Reaction R00617. No gene is listed for this step.

Further reactions
* Thiamin monophosphate => Thiamine. Thiamin monophosphate + H2O <=> Thiamine + Orthophosphate (R02135, EC 3.1.3.100). Catalysed by ribosome biogenesis GTPase / thiamine phosphate phosphatase: TTE1499.
* Thiamine => Thiamin diphosphate. ATP + Thiamine <=> AMP + Thiamin diphosphate (R00619, EC 2.7.6.2). Catalysed by thiamine pyrophosphokinase: Thi80 (TTE1497).
* Thiamin diphosphate => Thiamin monophosphate. Thiamin diphosphate + H2O <=> Thiamin monophosphate + Orthophosphate (R00615, EC 3.6.1.-). Catalysed by ribosome biogenesis GTPase / thiamine phosphate phosphatase: TTE1499.
* Thiamin diphosphate => Thiamin triphosphate. Thiamin diphosphate + ADP <=> Thiamin triphosphate + AMP (R11319, EC 2.7.4.3). Catalysed by adenylate kinase: Adk (TTE2271).
* D-Glyceraldehyde 3-phosphate + Pyruvate => 1-Deoxy-D-xylulose 5-phosphate. Pyruvate + D-Glyceraldehyde 3-phosphate <=> 1-Deoxy-D-xylulose 5-phosphate + CO2 (R05636, EC 2.2.1.7). Catalysed by 1-deoxy-D-xylulose-5-phosphate synthase: Dxs (TTE1298).
* [Enzyme]-cysteine + L-Cysteine => [Enzyme]-S-sulfanylcysteine. [Enzyme]-cysteine + L-Cysteine <=> [Enzyme]-S-sulfanylcysteine + L-Alanine (R07460, EC 2.8.1.7). Catalysed by cysteine desulfurase: NifS2 (TTE2465), NifS (TTE1663).

This pathway is Thiamine metabolism - Caldanaerobacter subterraneus subsp. tengcongensis.
KEGG pathway tte00730
Class: Metabolism > Metabolism of cofactors and vitamins

Modules complete in this genome
* Thiamine salvage pathway, HMP/HET => TMP (M00899)
